L-proline degradation into L-glutamate in Anas platyrhynchos

Class: Amino-acid degradation. Proteins placed by automatic annotation (unreviewed entries).

Sub-pathway: L-glutamate from L-proline
Step 2 of 2: L-glutamate gamma-semialdehyde dehydrogenase (EC 1.2.1.88). Genes: Anapl_04364 (R0K4R7)
  L-glutamate 5-semialdehyde + NAD(+) + H2O = L-glutamate + NADH + 2 H(+) [RHEA:30235]
